Organism: Cucumis sativus
Source: MapMan bin assignment (MapMan store resource 536)

Ubc13-Uev1 conjugating E2 complex (4):
csav3_1g033990 csav3_3g037700 csav3_5g028100 csav3_5g037040

Ligating E3 (7):
csav3_1g000970, csav3_3g042930, csav3_5g026990, csav3_5g030810, csav3_6g013390, csav3_6g041270, csav3_6g048090

MapMan bin: Protein homeostasis > ubiquitin-proteasome system > ubiquitin-fold protein conjugation > ubiquitin conjugation (ubiquitylation) > polyubiquitination
Identifier: 19.2.2.1.5
Parent bin: Protein homeostasis > ubiquitin-proteasome system > ubiquitin-fold protein conjugation > ubiquitin conjugation (ubiquitylation)
Child terms with annotated genes: Protein homeostasis > ubiquitin-proteasome system > ubiquitin-fold protein conjugation > ubiquitin conjugation (ubiquitylation) > polyubiquitination > Ubc13-Uev1 conjugating E2 complex (4); Protein homeostasis > ubiquitin-proteasome system > ubiquitin-fold protein conjugation > ubiquitin conjugation (ubiquitylation) > polyubiquitination > ligating E3 protein (RGLG) (7)
